Organism: Davidia involucrata
Source: MapMan bin assignment (PLAZA 5.0)

Complex (9):
Dinv10077, Dinv13884, Dinv20041, Dinv21405, Dinv23291, Dinv30511, Dinv33103, Dinv38047, Dinv40986

Subgroup 2 (2):
Dinv13137, Dinv16910

Subgroup 3 (2):
Dinv35745, Dinv37275

Subgroup 4 (1):
Dinv17833

Nucleotide exchange factor (1):
Dinv17737

Nucleotide exchange factor (1):
Dinv07617

MapMan bin: Protein homeostasis > protein quality control > ER Quality Control (ERQC) machinery > BiP chaperone system
Identifier: 19.1.1.2
Parent bin: Protein homeostasis > protein quality control > ER Quality Control (ERQC) machinery
Child terms with annotated genes: Protein homeostasis > protein quality control > ER Quality Control (ERQC) machinery > BiP chaperone system > ERdj3B-BiP-SDF2 chaperone complex (9); Protein homeostasis > protein quality control > ER Quality Control (ERQC) machinery > BiP chaperone system > co-chaperone (ERdj3a) (2); Protein homeostasis > protein quality control > ER Quality Control (ERQC) machinery > BiP chaperone system > co-chaperone (P58/ERdj6) (2); Protein homeostasis > protein quality control > ER Quality Control (ERQC) machinery > BiP chaperone system > co-chaperone (ERdj7) (1); Protein homeostasis > protein quality control > ER Quality Control (ERQC) machinery > BiP chaperone system > nucleotide exchange factor (Grp170) (1); Protein homeostasis > protein quality control > ER Quality Control (ERQC) machinery > BiP chaperone system > nucleotide exchange factor (Sil1) (1)
